D-Glutamine and D-glutamate metabolism in Rickettsia rickettsii (strain Sheila Smith)
Subsystem of Path2Models BMID000000140798, a genome-scale metabolic model of Rickettsia rickettsii (strain Sheila Smith). It holds 5 reactions and 5 genes.
The model assigns no subsystems; reactions are grouped by the KEGG pathway of their KEGG reaction, so a group may be only a fragment of its pathway. Arrows are two-way because the pipeline did not curate directions.

1. UDP-N-acetylmuramoyl-L-alanine:D-glutamate ligase(ADP-forming), EC 6.3.2.9
   H(+) + ADP + phosphate + UDP-N-acetylmuramoyl-L-alanyl-D-glutamate(4-) <-> UDP-N-acetylmuramoyl-L-alaninate(3-) + ATP + D-glutamate  (intracellular)
   Genes: murD [A1G_03160]
   KEGG R02783

2. UDP-N-acetylmuramate:L-alanine ligase (ADP-forming), EC 6.3.2.8
   H(+) + UDP-N-acetylmuramoyl-L-alaninate(3-) + ADP + phosphate <-> ATP + L-alanine zwitterion + UDP-N-acetyl-alpha-D-muramate  (intracellular)
   Genes: murC [A1G_01900]
   KEGG R03193

3. L-Glutamine amidohydrolase, EC 1.4.1.13, 1.4.7.1, 3.5.1.2, 3.5.1.38, 4.3.3.6, 6.3.5.4, 6.3.5.5
   H2O + L-glutamine zwitterion <-> NH4(+) + L-glutamate  (intracellular)
   Genes: A1G_RS03425 [A1G_03805]
   KEGG R00256

4. L-glutamate:NAD+ oxidoreductase (deaminating), EC 1.4.1.2, 1.4.1.3, 1.4.1.4
   H2O + NAD(+) + L-glutamate <-> H(+) + NADH(2-) + NH4(+) + 2-oxoglutarate  (intracellular)
   Genes: A1G_RS05720 [A1G_06460] or A1G_RS00620 [A1G_00710]
   KEGG R00243

5. L-Glutamate:NADP+ oxidoreductase (deaminating), EC 1.4.1.13, 1.4.1.2, 1.4.1.3, 1.4.1.4
   H2O + NADP(+) + L-glutamate <-> H(+) + NH4(+) + 2-oxoglutarate + NADPH  (intracellular)
   Genes: A1G_RS00620 [A1G_00710] or A1G_RS05720 [A1G_06460]
   KEGG R00248

Genes: A1G_RS05720, A1G_RS00620, murC, murD, A1G_RS03425